Organism: Labilithrix luteola. Proteins placed by automatic annotation (unreviewed entries).

Sub-pathway: L-homoserine from L-aspartate
Step 1 of 3: aspartate kinase (EC 2.7.2.4). Genes: AKJ09_02446 (A0A0K1PQI5), AKJ09_09492 (A0A0K1QAR3)
  L-aspartate + ATP = 4-phospho-L-aspartate + ADP [RHEA:23776]
Step 1 of 3: aspartate kinase (EC 2.7.2.4); homoserine dehydrogenase (EC 1.1.1.3). Genes: AKJ09_06102 (A0A0K1Q0X4)
  L-aspartate + ATP = 4-phospho-L-aspartate + ADP [RHEA:23776]
  L-homoserine + NAD(+) = L-aspartate 4-semialdehyde + NADH + H(+) [RHEA:15757]
  L-homoserine + NADP(+) = L-aspartate 4-semialdehyde + NADPH + H(+) [RHEA:15761]
Step 2 of 3: aspartate-semialdehyde dehydrogenase (EC 1.2.1.11). Genes: asd (AKJ09_02959, A0A0K1PRY2)
  L-aspartate 4-semialdehyde + phosphate + NADP(+) = 4-phospho-L-aspartate + NADPH + H(+) [RHEA:24284]
Step 3 of 3: homoserine dehydrogenase (EC 1.1.1.3). Genes: AKJ09_00824 (A0A0K1PKV5)
  L-homoserine + NAD(+) = L-aspartate 4-semialdehyde + NADH + H(+) [RHEA:15757]
  L-homoserine + NADP(+) = L-aspartate 4-semialdehyde + NADPH + H(+) [RHEA:15761]
Step 3 of 3: homoserine dehydrogenase (EC 1.1.1.3). Genes: AKJ09_08075 (A0A0K1Q6Y2)
  L-homoserine + NADP(+) = L-aspartate 4-semialdehyde + NADPH + H(+) [RHEA:15761]

Sub-pathway: L-methionine from L-homocysteine (MetH route)
Step 1 of 1: methionine synthase (EC 2.1.1.13). Genes: AKJ09_09117 (A0A0K1Q9P1)
  (6S)-5-methyl-5,6,7,8-tetrahydrofolate + L-homocysteine = (6S)-5,6,7,8-tetrahydrofolate + L-methionine [RHEA:11172]

Sub-pathway: O-acetyl-L-homoserine from L-homoserine
Step 1 of 1: homoserine O-acetyltransferase (EC 2.3.1.31). Genes: metXA (AKJ09_06103, A0A0K1Q235)
  L-homoserine + acetyl-CoA = O-acetyl-L-homoserine + CoA [RHEA:13701]

Pathway: L-methionine biosynthesis via de novo pathway (amino-acid biosynthesis) in Labilithrix luteola.
